MapMan bin: Protein homeostasis > ubiquitin-proteasome system > membrane-associated protein degradation > ER-associated protein degradation (ERAD) > HRD1 E3 ubiquitin ligase complex > E3 ubiquitin ligase component HRD1
Species: Selaginella moellendorffii
Database: MapMan bin assignment (PLAZA 5.0)
Identifier: 19.2.4.2.1.1
Parent bin: Protein homeostasis > ubiquitin-proteasome system > membrane-associated protein degradation > ER-associated protein degradation (ERAD) > HRD1 E3 ubiquitin ligase complex

Genes assigned to this bin (1):
- SMO116G0390
